Transport, Outer Membrane in bacterium A52C2
Subsystem of EMBL GEMs bacterium A52C2, a genome-scale metabolic model of bacterium A52C2. It holds 29 reactions and 8 genes.
The model file names no subsystems; reactions are grouped by the subsystem or pathway that their identifiers have in BiGG, VMH, KEGG or MetaCyc, so a group may be only a fragment of its pathway.

- 3,4-Dihydroxybenzoate [extracellular space] ⇌ 3,4-Dihydroxybenzoate [periplasm]. 3,4DHBZt2, no gene assigned.
- 3-Oxoadipate [extracellular space] ⇌ 3-Oxoadipate [periplasm]. 3OXOADPt LPAREN ex RPAREN, no gene assigned.
- 4-Hydroxybenzaldehyde [extracellular space] ⇌ 4-Hydroxybenzaldehyde [periplasm]. 4-hydroxybenzaldehyde transport via diffusion (extracellular to periplasm), encoded by WP_092494587.1.
- 4-Hydroxybenzoate [extracellular space] ⇌ 4-Hydroxybenzoate [periplasm]. 4-Hydroxybenzoate transport (extracellular), encoded by WP_092494587.1.
- Adenosine [extracellular space] ⇌ Adenosine [periplasm]. Adenosine transport via diffusion (extracellular to periplasm), no gene assigned.
- Arsenate [extracellular space] ⇌ Arsenate [periplasm]. Arsenate transporter (extracellular to periplasm), encoded by WP_092494587.1.
- Benzyl alcohol [periplasm] ⇌ Benzyl alcohol [extracellular space]. Benzyl alcohol transport via diffusion (extraorganism to periplasm), encoded by WP_092494587.1.
- Benzoate [extracellular space] ⇌ Benzoate [periplasm]. Benzoate transport via diffusion (extracellular to periplasm), encoded by WP_092494587.1.
- Catechol [extracellular space] ⇌ Catechol [periplasm]. Catechol transport via diffusion  extracellular to periplasm, no gene assigned.
- Chromate [extracellular space] ⇌ Chromate [periplasm]. Cromate transport via diffusion (extracellular to periplasm), encoded by WP_092494587.1.
- Dodecanoate (n-C12:0) [extracellular space] → Dodecanoate (n-C12:0) [periplasm]. Fatty acid (dodecanoate) transport via facilitated irreversible diffusion (extracellular to periplasm), encoded by WP_092495958.1.
- Fe-enterobactin [extracellular space] + H+ [periplasm] → H+ [cytosol] + Fe-enterobactin [periplasm]. Fe-enterobactin transport via ton system (extracellular), no gene assigned.
- Guanine [extracellular space] ⇌ Guanine [periplasm]. Guanine transport via diffusion (extracellular to periplasm), encoded by WP_092494587.1.
- Hexadecanoate (n-C16:0) [extracellular space] → Hexadecanoate (n-C16:0) [periplasm]. Hexadecanoate transport via facilitated irreversible diffusion (extracellular to periplasm), encoded by WP_092495958.1.
- Hexadecenoate (n-C16:1) [extracellular space] → Hexadecenoate (n-C16:1) [periplasm]. Hexadecenoate transport via facilitated irreversible diffusion (extracellular to periplasm), encoded by WP_092495958.1.
- 4-Hydroxyphenylacetate [extracellular space] ⇌ 4-Hydroxyphenylacetate [periplasm]. 4-hydroxyphenylacetate transport via diffusion (extracellular to periplasm), encoded by WP_092495360.1 or WP_092497535.1.
- KDO(2)-lipid IV(A) [periplasm] → KDO(2)-lipid IV(A) [extracellular space]. KDO(2)-lipid IV A transport via vector (periplasm to extracellular), no gene assigned.
- Octadecanoate (n-C18:0) [extracellular space] → Octadecanoate (n-C18:0) [periplasm]. Octadecanoate transport via facilitated irreversible diffusion (extracellular to periplasm), encoded by WP_092495958.1.
- Octadecenoate (n-C18:1) [extracellular space] → Octadecenoate (n-C18:1) [periplasm]. Octadecenoate (n-C18:1) transport via facilitated irreversible diffusion (extracellular to periplasm), encoded by WP_092495958.1.
- Toluene [extracellular space] ⇌ Toluene [periplasm]. Toluene  outer membrane porin transport, encoded by WP_092494587.1.
- Tetradecanoate (n-C14:0) [extracellular space] → Tetradecanoate (n-C14:0) [periplasm]. Tetradecanoate transport via facilitated irreversible diffusion (extracellular to periplasm), encoded by WP_092495958.1.
- Tetradecenoate (n-C14:1) [extracellular space] → Tetradecenoate (n-C14:1) [periplasm]. Tetradecenoate transport via facilitated irreversible diffusion (extracellular to periplasm), encoded by WP_092495958.1.
- Uridine [extracellular space] ⇌ Uridine [periplasm]. Uridine transport via diffusion (extracellular to periplasm), no gene assigned.
- Vanillin [extracellular space] ⇌ Vanillin [periplasm]. Vanillin transport via diffusion  extracellular to periplasm, no gene assigned.
- Vanillate [extracellular space] ⇌ Vanillate [periplasm]. Vanillate transport via diffusion  extracellular to periplasm, no gene assigned.
- Novobiocin [extracellular space] ⇌ Novobiocin [periplasm]. Novobiocin transport via diffusion (extracellular to periplasm), spontaneous (no gene).
- H+ [periplasm] + Novobiocin [periplasm] → H+ [cytosol] + Novobiocin [extracellular space]. Novobiocin transport via TolC system, encoded by (WP_092496850.1 and WP_092497207.1 and WP_092498875.1) or (WP_092496850.1 and WP_092498875.1 and WP_092499007.1).
- Rifampin [extracellular space] ⇌ Rifampin [periplasm]. Rifampin transport via diffusion (extracellular to periplasm), spontaneous (no gene).
- H+ [periplasm] + Rifampin [periplasm] → H+ [cytosol] + Rifampin [extracellular space]. Rifampin transport via TolC system, encoded by (WP_092496850.1 and WP_092497207.1 and WP_092498875.1) or (WP_092496850.1 and WP_092498875.1 and WP_092499007.1).

Genes: WP_092494587.1, WP_092495958.1, WP_092495360.1, WP_092497535.1, WP_092496850.1, WP_092497207.1, WP_092498875.1, WP_092499007.1